One subsystem of KBase model GCF_001708485.1, a genome-scale metabolic model of Pseudomonas lurida: 63 reactions and 52 genes.
The model file names no subsystems; reactions are grouped by the subsystem or pathway that their identifiers have in BiGG, VMH, KEGG or MetaCyc, so a group may be only a fragment of its pathway.

1. guanosine-3',5'-bis(diphosphate) 3'-diphosphohydrolase, EC 3.1.7.2
   H2O + Guanosine 3',5'-bis(diphosphate) -> PPi + GDP  (cytosol)
   Genes: A7318_RS19255 and A7318_RS26690

2. ATP:AMP phosphotransferase, EC 2.7.4.3
   ATP + AMP + H+ <-> 2 ADP  (cytosol)
   Genes: A7318_RS05430

3. AMP phosphoribohydrolase, EC 3.2.2.4
   H2O + AMP <-> ribose-5-phosphate + Adenine  (cytosol)
   Genes: A7318_RS24325

4. Adenosine ribohydrolase, EC 3.2.2.1, 3.2.2.7, 3.2.2.8
   H2O + Adenosine <-> D-Ribose + Adenine  (cytosol)
   Genes: A7318_RS17490 and A7318_RS11860

5. Xanthosine ribohydrolase, EC 3.2.2.1, 3.2.2.8
   H2O + Xanthosine <-> D-Ribose + XAN  (cytosol)
   Genes: A7318_RS17490 and A7318_RS11860

6. Inosine ribohydrolase, EC 3.2.2.1, 3.2.2.2, 3.2.2.8
   H2O + Inosine <-> D-Ribose + HYXN  (cytosol)
   Genes: A7318_RS17490 and A7318_RS11860

7. Guanosine ribohydrolase, EC 3.2.2.1, 3.2.2.8
   H2O + Guanosine <-> D-Ribose + Guanine  (cytosol)
   Genes: A7318_RS17490 and A7318_RS11860

8. guanosine:phosphate alpha-D-ribosyltransferase, EC 2.4.2.1, 2.4.2.15
   Phosphate + Guanosine <-> Guanine + Ribose 1-phosphate  (cytosol)
   Genes: A7318_RS25865

9. GMP:diphosphate 5-phospho-alpha-D-ribosyltransferase, EC 2.4.2.22, 2.4.2.7, 2.4.2.8
   PRPP + Guanine -> PPi + H+ + GMP  (cytosol)
   Genes: A7318_RS03875

10. Guanosine 5'-monophosphate phosphohydrolase, EC 3.1.3.5
   H2O + GMP -> Phosphate + Guanosine  (cytosol)
   Genes: A7318_RS07570

11. ATP:GMP phosphotransferase, EC 2.7.4.8
   ATP + H+ + GMP <-> ADP + GDP  (cytosol)
   Genes: A7318_RS07920 and A7318_RS26680

12. Deoxyguanosine:orthophosphate ribosyltransferase, EC 2.4.2.1, 2.4.2.4
   Phosphate + Deoxyguanosine <-> Guanine + deoxyribose-1-phosphate  (cytosol)
   Genes: A7318_RS25865

13. Guanine aminohydrolase, EC 3.5.4.3
   H2O + H+ + Guanine -> NH3 + XAN  (cytosol)
   Genes: A7318_RS19700 and A7318_RS01720

14. hypoxanthine:NAD+ oxidoreductase, EC 1.17.1.4
   H2O + NAD + HYXN <-> NADH + H+ + XAN  (cytosol)
   Genes: A7318_RS23405 or A7318_RS19690 or A7318_RS19685 or A7318_RS19685

15. xanthine:NAD+ oxidoreductase, EC 1.1.1.204, 1.17.1.4
   H2O + NAD + XAN -> NADH + H+ + Urate  (cytosol)
   Genes: A7318_RS23405 or (A7318_RS19690 and A7318_RS19685)

16. XMP:pyrophosphate phosphoribosyltransferase, EC 2.4.2.22, 2.4.2.8
   PRPP + XAN -> PPi + H+ + XMP  (cytosol)
   Genes: A7318_RS03875 or A7318_RS26530

17. Xanthosine 5'-phosphate phosphohydrolase, EC 3.1.3.5
   H2O + XMP -> Phosphate + Xanthosine  (cytosol)
   Genes: A7318_RS07570

18. Xanthosine:orthophosphate ribosyltransferase, EC 2.4.2.-, 2.4.2.1
   Phosphate + Xanthosine <-> XAN + Ribose 1-phosphate  (cytosol)
   Genes: A7318_RS25865

19. inosine:phosphate alpha-D-ribosyltransferase, EC 2.4.2.1, 2.4.2.15
   Phosphate + Inosine <-> HYXN + Ribose 1-phosphate  (cytosol)
   Genes: A7318_RS25865

20. IMP:diphosphate phospho-D-ribosyltransferase, EC 2.4.2.8
   PRPP + HYXN -> PPi + H+ + IMP  (cytosol)
   Genes: A7318_RS03875

21. IMP:L-aspartate ligase (GDP-forming), EC 6.3.4.4
   GTP + L-Aspartate + IMP -> Phosphate + GDP + 2 H+ + Adenylosuccinate  (cytosol)
   Genes: A7318_RS02420

22. N6-(1,2-dicarboxyethyl)AMP AMP-lyase (fumarate-forming), EC 4.3.2.2
   Adenylosuccinate <-> AMP + Fumarate  (cytosol)
   Genes: A7318_RS15500

23. 1-(5'-Phosphoribosyl)-5-amino-4-(N-succinocarboxamide)-imidazole AMP-lyase, EC 4.3.2.2
   SAICAR <-> H+ + Fumarate + AICAR  (cytosol)
   Genes: A7318_RS15500

24. 10-Formyltetrahydrofolate:5'-phosphoribosyl-5-amino-4-imidazolecarboxamide formyltransferase, EC 2.1.2.3
   10-Formyltetrahydrofolate + AICAR <-> Tetrahydrofolate + FAICAR  (cytosol)
   Genes: A7318_RS02000

25. 10-Formyltetrahydrofolate:5'-phosphoribosylglycinamide formyltransferase, EC 2.1.2.2
   10-Formyltetrahydrofolate + GAR <-> H+ + Tetrahydrofolate + N-Formyl-GAR  (cytosol)
   Genes: A7318_RS19230

26. 5'-Phosphoribosylformylglycinamide:L-glutamine amido-ligase (ADP-forming), EC 6.3.5.3
   H2O + ATP + L-Glutamine + N-Formyl-GAR -> ADP + Phosphate + L-Glutamate + H+ + 5'-Phosphoribosylformylglycinamidine  (cytosol)
   Genes: A7318_RS22155

27. 2-(Formamido)-N1-(5-phosphoribosyl)acetamidine cyclo-ligase (ADP-forming), EC 6.3.3.1
   ATP + 5'-Phosphoribosylformylglycinamidine <-> ADP + Phosphate + H+ + AIR  (cytosol)
   Genes: A7318_RS19225

28. IMP 1,2-hydrolase (decyclizing), EC 2.1.2.3, 3.5.4.10
   H2O + IMP <-> FAICAR  (cytosol)
   Genes: A7318_RS02000

29. Inosine 5'-monophosphate phosphohydrolase, EC 3.1.3.5, 3.1.3.99
   H2O + IMP -> Phosphate + Inosine  (cytosol)
   Genes: A7318_RS07570

30. IMP:NAD+ oxidoreductase, EC 1.1.1.205
   H2O + NAD + IMP <-> NADH + H+ + XMP  (cytosol)
   Genes: A7318_RS22105

31. Xanthosine-5'-phosphate:L-glutamine amido-ligase (AMP-forming), EC 6.3.5.2
   H2O + ATP + L-Glutamine + XMP -> PPi + AMP + L-Glutamate + 3 H+ + GMP  (cytosol)

32. Deoxyinosine:orthophosphate ribosyltransferase, EC 2.4.2.1, 2.4.2.4
   Phosphate + Deoxyinosine <-> HYXN + deoxyribose-1-phosphate  (cytosol)
   Genes: A7318_RS25865

33. Deoxyadenosine:orthophosphate ribosyltransferase, EC 2.4.2.1
   Phosphate + Deoxyadenosine <-> Adenine + deoxyribose-1-phosphate  (cytosol)
   Genes: A7318_RS25865

34. AMP:diphosphate phospho-D-ribosyltransferase, EC 2.4.2.7, 2.4.2.8
   PRPP + Adenine -> PPi + AMP + H+  (cytosol)
   Genes: A7318_RS19585

35. Adenosine:phosphate alpha-D-ribosyltransferase, EC 2.4.2.1
   Phosphate + Adenosine <-> Adenine + Ribose 1-phosphate  (cytosol)
   Genes: A7318_RS25865

36. 1-(5-Phospho-D-ribosyl)-5-amino-4-imidazolecarboxylate carboxy-lyase, EC 4.1.1.21
   H+ + 5'-Phosphoribosyl-4-carboxy-5-aminoimidazole -> CO2 + AIR  (cytosol)
   Genes: (A7318_RS26985 and A7318_RS26990) or A7318_RS26985 or A7318_RS26990

37. 2'-Deoxyguanosine 5'-monophosphate phosphohydrolase, EC 3.1.3.5
   H2O + dGMP -> Phosphate + Deoxyguanosine  (cytosol)
   Genes: A7318_RS07570

38. Allantoate amidinohydrolase, EC 3.5.3.4
   H2O + Allantoate <-> Urea + Ureidoglycolate  (cytosol)
   Genes: A7318_RS18570

39. Urea amidohydrolase, EC 3.5.1.5
   H2O + 2 H+ + Urea -> CO2 + 2 NH3  (cytosol)
   Genes: (A7318_RS02155 and A7318_RS02135 and A7318_RS02150) or (A7318_RS02240 and A7318_RS02235 and A7318_RS02230 and A7318_RS02130)

40. (S)-ureidoglycolate amidohydrolase (decarboxylating), EC 3.5.1.116, 3.5.3.19
   H2O + 2 H+ + Ureidoglycolate -> CO2 + 2 NH3 + Glyoxalate  (cytosol)
   Genes: A7318_RS18575

41. rxn04457
   5-Hydroxy-2-oxo-4-ureido-2,5-dihydro-1H-imidazole-5-carboxylate -> CO2 + (R)-Allantoin  (cytosol)

42. 5-phosphoribosylamine:diphosphate phospho-alpha-D-ribosyltransferase (glutamate-amidating), EC 2.4.2.14
   H2O + L-Glutamine + PRPP -> PPi + L-Glutamate + H+ + 5-Phosphoribosylamine  (cytosol)
   Genes: A7318_RS17715

43. 5-Phospho-D-ribosylamine:glycine ligase (ADP-forming), EC 6.3.4.13
   ATP + Glycine + 5-Phosphoribosylamine -> ADP + Phosphate + H+ + GAR  (cytosol)
   Genes: A7318_RS02005

44. ATP:GDP phosphotransferase, EC 2.7.4.6
   ATP + GDP <-> ADP + GTP  (cytosol)
   Genes: A7318_RS22020

45. Adenosine 5'-monophosphate phosphohydrolase, EC 3.1.3.5
   H2O + AMP -> Phosphate + Adenosine  (cytosol)
   Genes: A7318_RS07570

46. Adenosine aminohydrolase, EC 3.5.4.4
   H2O + H+ + Adenosine -> NH3 + Inosine  (cytosol)
   Genes: A7318_RS01730

47. P1,P4-bis(5'-adenosyl)-tetraphosphate nucleotidebisphosphohydrolase, EC 3.6.1.41
   H2O + AppppA -> 2 ADP  (cytosol)
   Genes: A7318_RS24670

48. ATP:(d)GMP phosphotransferase, EC 2.7.4.12, 2.7.4.8
   ATP + H+ + dGMP <-> ADP + dGDP  (cytosol)
   Genes: A7318_RS07920 and A7318_RS26680

49. ATP:dGDP phosphotransferase, EC 2.7.4.6
   ATP + dGDP <-> ADP + dGTP  (cytosol)
   Genes: A7318_RS22020

50. 1-(5-Phosphoribosyl)-5-amino-4-carboxyimidazole:L-aspartate ligase (ADP-forming), EC 6.3.2.6
   ATP + L-Aspartate + 5'-Phosphoribosyl-4-carboxy-5-aminoimidazole -> ADP + Phosphate + H+ + SAICAR  (cytosol)
   Genes: A7318_RS06495

51. ATP:IDP phosphotransferase, EC 2.7.4.6
   ATP + IDP <-> ADP + ITP  (cytosol)
   Genes: A7318_RS22020

52. ADPribose ribophosphohydrolase, EC 3.6.1.-, 3.6.1.13, 3.6.1.21
   H2O + ADPribose -> AMP + 2 H+ + ribose-5-phosphate  (cytosol)
   Genes: A7318_RS02565

53. 2'-Deoxyadenosine 5'-diphosphate:oxidized-thioredoxin 2'-oxidoreductase, EC 1.17.4.1
   ADP + trdrd -> H2O + dADP + trdox  (cytosol)
   Genes: (A7318_RS11975 and A7318_RS10615) or A7318_RS20495

54. ATP:dAMP phosphotransferase, EC 2.7.4.11, 2.7.4.3
   ATP + H+ + dAMP <-> ADP + dADP  (cytosol)
   Genes: A7318_RS05430

55. ATP:dADP phosphotransferase, EC 2.7.4.6
   ATP + dADP <-> ADP + dATP  (cytosol)
   Genes: A7318_RS22020

56. ATP:sulfate adenylyltransferase, EC 2.7.7.4
   ATP + Sulfate <-> PPi + APS  (cytosol)
   Genes: A7318_RS02725 or A7318_RS02720

57. ATP:adenylylsulfate 3'-phosphotransferase, EC 2.7.1.25
   ATP + APS <-> ADP + 3-phosphoadenylylsulfate + H+  (cytosol)
   Genes: A7318_RS02720 and A7318_RS08965

58. ATP:GTP 3'-diphosphotransferase, EC 2.7.6.5
   ATP + GTP <-> AMP + 2 H+ + Guanosine 5'-triphosphate,3'-diphosphate  (cytosol)
   Genes: A7318_RS19255 or A7318_RS26690

59. ATP diphosphate-lyase (cyclizing; 3',5'-cyclic-AMP-forming), EC 4.6.1.1
   ATP -> PPi + H+ + cAMP  (cytosol)
   Genes: (A7318_RS26015 and A7318_RS26390) or (A7318_RS26015 and A7318_RS26390)

60. 2'-Deoxyadenosine 5'-monophosphate phosphohydrolase, EC 3.1.3.5
   H2O + dAMP -> Phosphate + Deoxyadenosine  (cytosol)
   Genes: A7318_RS07570

61. Deoxyadenosine aminohydrolase, EC 3.5.4.4
   H2O + H+ + Deoxyadenosine -> NH3 + Deoxyinosine  (cytosol)
   Genes: A7318_RS01730

62. 2'-Deoxyguanosine 5'-diphosphate:oxidized-thioredoxin 2'-oxidoreductase, EC 1.17.4.1
   GDP + trdrd -> H2O + dGDP + trdox  (cytosol)
   Genes: (A7318_RS11975 and A7318_RS10615) or A7318_RS20495

63. ATP:carbamate phosphotransferase, EC 2.7.2.2
   ATP + CO2 + NH3 <-> ADP + 2 H+ + Carbamoylphosphate  (cytosol)
   Genes: A7318_RS22815

Genes: A7318_RS03875, A7318_RS25865, A7318_RS15500, A7318_RS23405, A7318_RS19690, A7318_RS19685, A7318_RS02720, A7318_RS08965, A7318_RS19255, A7318_RS26690, A7318_RS18575, A7318_RS05430, A7318_RS07570, A7318_RS24325, A7318_RS26985, A7318_RS26990, A7318_RS18570, A7318_RS17490, A7318_RS11860, A7318_RS19585, A7318_RS17715, A7318_RS22020, A7318_RS02420, A7318_RS24670, A7318_RS07920, A7318_RS26680, A7318_RS06495, A7318_RS26530, A7318_RS02000, A7318_RS02565, A7318_RS02005, A7318_RS11975, A7318_RS10615, A7318_RS20495, A7318_RS02725, A7318_RS26015, A7318_RS26390, A7318_RS02155, A7318_RS02135, A7318_RS02150, A7318_RS02240, A7318_RS02235, A7318_RS02230, A7318_RS02130, A7318_RS19225, A7318_RS22105, A7318_RS22155, A7318_RS22815, A7318_RS19700, A7318_RS01720, A7318_RS19230, A7318_RS01730

Subsystem: Purine metabolism